A KEGG organism pathway
Organism: Gluconobacter frateurii (Prokaryotes > Bacteria > Alphaproteobacteria > Gluconobacter)
Derived from the reference map by orthology, which does not show that the pathway is active here.

Interactions and regulation (reference wiring, genes placed by orthology)
* MKW11_03595 [iscS]/MKW11_03600 [iscS] activates MKW11_00385 [TST].
* MKW11_03595 [iscS]/MKW11_03600 [iscS] activates MKW11_01360 [tusA].
* MKW11_03595 [iscS]/MKW11_03600 [iscS] activates MKW11_14190 [moeB].

Genes
* mnmA (MKW11_03585): tRNA 2-thiouridine(34) synthase MnmA [K00566; EC 2.8.1.13]
* MKW11_00385: sulfurtransferase [K01011; EC 2.8.1.1, 2.8.1.2]
* thiS (MKW11_00055): sulfur carrier protein [K03154]
* MKW11_02380: molybdenum cofactor biosynthesis protein MoaE [K03635; EC 2.8.1.12]
* MKW11_02385: NTP transferase domain-containing protein [K03637; EC 4.6.1.17]
* moaC (MKW11_02390): cyclic pyranopterin monophosphate synthase MoaC [K03637; EC 4.6.1.17]
* moaA (MKW11_02395): GTP 3',8-cyclase MoaA [K03639; EC 4.1.99.22]
* MKW11_01360: sulfurtransferase TusA family protein [K04085; EC 2.8.1.-]
* MKW11_03595: cysteine desulfurase [K04487; EC 2.8.1.7]
* MKW11_03600: cysteine desulfurase [K04487; EC 2.8.1.7]
* MKW11_14190: HesA/MoeB/ThiF family protein [K21029; EC 2.7.7.80]

This pathway is Sulfur relay system - Gluconobacter frateurii.
KEGG pathway gfa04122
Class: Genetic Information Processing > Folding, sorting and degradation

Ubiquitin and ubiquitin-like proteins (Ubls) are signalling messengers that control many cellular functions, such as cell proliferation, apoptosis, and DNA repair. It is suggested that Ub-protein modification evolved from prokaryotic sulfurtransfer systems. Molybdenum cofactor (Moco) and thiamin are sulfur-containing cofactors whose biosynthesis includes a key sulfur transfer step that uses unique sulfur carrier proteins, MoaD and ThiS. Ubiquitin, MoaD, and ThiS are all structurally related proteins whose C-termini are activated through adenylation by homologous E1-like enzymes. s2T biosynthesis may share similar chemistry with Moco and thiamin synthesis. In Saccharomyces cerevisiae, Urm1 and Uba4 function as part of a ubl protein conjugation system, though they have sequence homology to bacterial sulfur-transfer enzymes and the ability to function in sulfur transfer.
